One subsystem of AGORA2 Lactobacillus farciminis KCTC 3681 DSM 20184, a genome-scale metabolic model of Lactobacillus farciminis KCTC 3681 DSM 20184, version 2.01: 4 reactions and 4 genes.
Reactions are grouped by the subsystem they have in other AGORA2 strains.

reaction | equation | compartment | EC | gene rule | PMID
hydroxymethylpyrimidine kinase (ATP) | 4-Amino-5-hydroxymethyl-2-methylpyrimidine + ATP -> 4-Amino-2-methyl-5-phosphomethylpyrimidine + ADP + proton | cytoplasm | 2.7.1.49 | FC68_RS06315 | -
phosphomethylpyrimidine kinase | 4-Amino-2-methyl-5-phosphomethylpyrimidine + ATP -> 2-Methyl-4-amino-5-hydroxymethylpyrimidine diphosphate + ADP | cytoplasm | 2.7.4.7 | FC68_RS06315 | -
thiazole phosphate synthesis | ATP + L-cysteine + 1-deoxy-D-xylulose 5-phosphate + L-tyrosine -> 4-Hydroxy-benzyl alcohol + 4-Methyl-5-(2-phosphoethyl)-thiazole + L-alanine + AMP + Carbon dioxide + Water + proton + Diphosphate | cytoplasm | - | (FC68_RS03570 or FC68_RS03725) and unknown genes | -
Thiamin Pyrophosphokinase (Ec 2.7.6.2) | ATP + Thiamin -> AMP + proton + Thiamine diphosphate | cytoplasm | 2.7.6.2 | FC68_RS02080 | -

Genes: FC68_RS06315, FC68_RS03570, FC68_RS03725, FC68_RS02080

Subsystem: Thiamine metabolism